A KEGG organism pathway
Organism: Leucobacter insecticola (Prokaryotes > Bacteria > Actinomycetota > Leucobacter)
Genes are placed on KEGG's reference pathway by orthology. The organism may not use every step.

## Reactions
- (R)-2-Methylmalate <=> 2-Methylmaleate. (R)-2-Methylmalate <=> 2-Methylmaleate + H2O (R03896, EC 4.2.1.35). Catalysed by 3-isopropylmalate/(R)-2-methylmalate dehydratase large subunit: leuC (G7067_10305).
- 2-Methylmaleate <=> D-erythro-3-Methylmalate. 2-Methylmaleate + H2O <=> D-erythro-3-Methylmalate (R03898, EC 4.2.1.35). Catalysed by 3-isopropylmalate/(R)-2-methylmalate dehydratase large subunit: leuC.
- D-erythro-3-Methylmalate <=> 2-Oxobutanoate. 2-Oxobutanoate + CO2 + NADH + H+ <=> D-erythro-3-Methylmalate + NAD+ (R00994, EC 1.1.1.85). Catalysed by 3-isopropylmalate dehydrogenase: G7067_07800.
- Pyruvate => Parapyruvate. Parapyruvate <=> 2 Pyruvate (R00008, EC 4.1.3.17). Catalysed by 4-hydroxy-4-methyl-2-oxoglutarate aldolase: G7067_11950.
- Pyruvate => (S)-2-Acetolactate. (S)-2-Acetolactate + CO2 <=> 2 Pyruvate (R00226, EC 2.2.1.6). Catalysed by acetolactate synthase I/II/III large subunit: G7067_11905; acetolactate synthase I/III small subunit: ilvN (G7067_11900).
- Itaconate <=> Itaconyl-CoA. ATP + Itaconate + CoA <=> ADP + Orthophosphate + Itaconyl-CoA (R02404, EC 6.2.1.5). Catalysed by succinyl-CoA synthetase alpha subunit: sucD (G7067_06390); succinyl-CoA synthetase beta subunit: sucC (G7067_06385).

## Compounds on the reference map, across all species
Pyruvate; Acetyl-CoA; L-Glutamate; 2-Oxoglutarate; Acetate; Glyoxylate; Propanoyl-CoA; 2-Oxobutanoate; cis-Aconitate; Itaconate; Itaconyl-CoA; 4-Methylene-L-glutamate; (R)-Acetoin; (3S)-Citramalyl-CoA; 4-Methylene-L-glutamine; Mesaconate; 2-Methylmaleate; trans-Aconitate; (R)-2-Methylmalate; (S)-2-Methylmalate; 2-Hydroxyglutarate; Propanoyl phosphate; L-threo-3-Methylaspartate; (S)-2-Acetolactate; L-erythro-3-Methylmalyl-CoA; 2-Methylfumaryl-CoA; L-threo-3-Methylmalate; Methyloxaloacetate; D-threo-3-Methylmalate; D-erythro-3-Methylmalate; Parapyruvate; 4-Hydroxy-4-methylglutamate; 4-Methylene-2-oxoglutarate; 4-Methyl-L-glutamate; 2-Hydroxyparaconate

This pathway is C5-Branched dibasic acid metabolism - Leucobacter insecticola.
KEGG pathway lins00660
Class: Metabolism > Carbohydrate metabolism

## Related pathways
- Glycolysis / Gluconeogenesis; Citrate cycle (TCA cycle); Alanine, aspartate and glutamate metabolism; Valine, leucine and isoleucine biosynthesis; Pyruvate metabolism; Propanoate metabolism; Nicotinate and nicotinamide metabolism
